One subsystem of EMBL GEMs Henriciella marina DSM 19595, a genome-scale metabolic model of Henriciella marina DSM 19595: 5 reactions and 2 genes.
The model file names no subsystems; reactions are grouped by the subsystem or pathway that their identifiers have in BiGG, VMH, KEGG or MetaCyc, so a group may be only a fragment of its pathway.

reaction | equation | compartment | EC | gene rule | PMID
Acetyl CoA C acyltransferase  decanoyl CoA | Acetyl-CoA + Decanoyl CoA ⇌ 3-Oxododecanoyl-CoA + CoA | cytosol | 2.3.1.16 | - | -
Acetyl CoA C acyltransferase  dodecanoyl CoA | Acetyl-CoA + Dodecanoyl CoA n C120CoA ⇌ 3-Oxotetradecanoyl-CoA + CoA | cytosol | - | - | -
Acyl CoA dehydrogenase  2 methylbutnoyl CoA | O2 + 2 2-Methylbutanoyl-CoA → 2 H2O + 2 Trans-2-Methylbut-2-enoyl-CoA | cytosol | 1.3.99.2 | WP_026180525.1 | -
Acyl CoA dehydrogenase  decanoyl CoA | NAD+ + Decanoyl CoA ⇌ Trans-Dec-2-enoyl-CoA + H+ + NADH | cytosol | 1.1.1, 1.3.99.3 | WP_018147928.1 or WP_026180525.1 | -
Acyl CoA dehydrogenase  dodecanoyl CoA | NAD+ + Dodecanoyl CoA n C120CoA ⇌ H+ + NADH + Trans Dodec 2 enoyl CoA | cytosol | - | WP_018147928.1 or WP_026180525.1 | -

Genes: WP_026180525.1, WP_018147928.1

Subsystem: Lipids